Organism: Brevundimonas aurantiaca. Proteins placed by automatic annotation (unreviewed entries).

Sub-pathway: D-ribose 5-phosphate from D-ribulose 5-phosphate (non-oxidative stage)
Step 1 of 1: ribose-5-phosphate isomerase (EC 5.3.1.6). Genes: rpiA (GGQ93_001003, A0A7W9F7Q7)
  aldehydo-D-ribose 5-phosphate = D-ribulose 5-phosphate [RHEA:14657]

Sub-pathway: D-glyceraldehyde 3-phosphate and beta-D-fructose 6-phosphate from D-ribose 5-phosphate and D-xylulose 5-phosphate (non-oxidative stage)
Step 2 of 3: transaldolase (EC 2.2.1.2). Genes: tal (GGQ93_001797, A0A7W9FA72)
  D-sedoheptulose 7-phosphate + D-glyceraldehyde 3-phosphate = D-erythrose 4-phosphate + beta-D-fructose 6-phosphate [RHEA:17053]

Sub-pathway: D-ribulose 5-phosphate from D-glucose 6-phosphate (oxidative stage)
Step 1 of 3: glucose-6-phosphate dehydrogenase (NADP(+)) (EC 1.1.1.49); glucose-6-phosphate dehydrogenase [NAD(P)(+)] (EC 1.1.1.363). Genes: zwf (GGQ93_000765, A0A7W9C4S4)
  D-glucose 6-phosphate + NADP(+) = 6-phospho-D-glucono-1,5-lactone + NADPH + H(+) [RHEA:15841]
Step 2 of 3: 6-phosphogluconolactonase (EC 3.1.1.31). Genes: pgl (GGQ93_000766, A0A7W9F7M2)
  6-phospho-D-glucono-1,5-lactone + H2O = 6-phospho-D-gluconate + H(+) [RHEA:12556]

Pathway: pentose phosphate pathway (carbohydrate degradation) in Brevundimonas aurantiaca.
